Oxidoreductases: acting on the CH-OH group of donors (EC 1.1) in the metabolic network rhea_NITMS of Nitrosopumilus maritimus (strain SCM1)

- shikimate dehydrogenase (NADP(+)): NADP(+) + shikimate <=> NADPH + H(+) + 3-dehydroshikimate [generic compartment 1]. Genes: aroE. EC 1.1.1.25
- sn-glycerol-1-phosphate dehydrogenase: NADP(+) + sn-glycerol 1-phosphate <=> NADPH + H(+) + dihydroxyacetone phosphate [generic compartment 1]. Genes: NMAR_RS09240. EC 1.1.1.261
- ketol-acid reductoisomerase (NADP(+)): (2R,3R)-2,3-dihydroxy-3-methylpentanoate + NADP(+) <=> NADPH + H(+) + (S)-2-ethyl-2-hydroxy-3-oxobutanoate [generic compartment 1]. Genes: ilvC. EC 1.1.1.86
- ketol-acid reductoisomerase (NADP(+)): (2S)-2-acetolactate + NADPH + H(+) <=> NADP(+) + (2R)-2,3-dihydroxy-3-methylbutanoate [generic compartment 1]. Genes: ilvC. EC 1.1.1.86
- IMP dehydrogenase: IMP + NAD(+) + H2O <=> XMP + NADH + H(+) [generic compartment 1]. Genes: guaB. EC 1.1.1.205
- (S)-malate dehydrogenase (NAD(+), oxaloacetate-forming): NADH + H(+) + oxaloacetate <=> (S)-malate + NAD(+) [generic compartment 1]. Genes: NMAR_RS01800. EC 1.1.1.37
- sn-glycerol-1-phosphate dehydrogenase: NADH + H(+) + dihydroxyacetone phosphate <=> NAD(+) + sn-glycerol 1-phosphate [generic compartment 1]. Genes: NMAR_RS09240. EC 1.1.1.261
